UDP-alpha-D-glucuronate biosynthesis in Dorea longicatena

Class: Nucleotide-sugar biosynthesis. Proteins placed by automatic annotation (unreviewed entries).

Sub-pathway: UDP-alpha-D-glucuronate from UDP-alpha-D-glucose
Step 1 of 1: UDP-glucose 6-dehydrogenase (EC 1.1.1.22). Genes: DW265_02650 (A0A414T1G3)
  UDP-alpha-D-glucose + 2 NAD(+) + H2O = UDP-alpha-D-glucuronate + 2 NADH + 3 H(+) [RHEA:23596]
